Pathway: Histidine metabolism - Thalassotalea psychrophila
KEGG pathway tpsy00340
Organism: Thalassotalea psychrophila (Prokaryotes > Bacteria > other Gammaproteobacteria > Thalassotalea)
Genes are placed on KEGG's reference pathway by orthology. The organism may not use every step.
Only part of this genome's gene assignments is listed here.
Class: Metabolism > Amino acid metabolism

[Histidine biosynthesis, PRPP => histidine (module M00026, complete in this genome)]
1) 5-Phospho-alpha-D-ribose 1-diphosphate <=> 1-(5-Phospho-D-ribosyl)-ATP. 1-(5-Phospho-D-ribosyl)-ATP + Diphosphate <=> ATP + 5-Phospho-alpha-D-ribose 1-diphosphate (R01071, EC 2.4.2.17). Catalysed by ATP phosphoribosyltransferase: hisG (RGQ13_12485).
2) 1-(5-Phospho-D-ribosyl)-ATP => Phosphoribosyl-AMP. 1-(5-Phospho-D-ribosyl)-ATP + H2O <=> Phosphoribosyl-AMP + Diphosphate (R04035, EC 3.6.1.31). Catalysed by phosphoribosyl-AMP cyclohydrolase / phosphoribosyl-ATP pyrophosphohydrolase: hisIE (RGQ13_12520).
3) Phosphoribosyl-AMP => 5-(5-Phospho-D-ribosylaminoformimino)-1-(5-phosphoribosyl)-imidazole-4-carboxamide. Phosphoribosyl-AMP + H2O <=> 5-(5-Phospho-D-ribosylaminoformimino)-1-(5-phosphoribosyl)-imidazole-4-carboxamide (R04037, EC 3.5.4.19). Catalysed by phosphoribosyl-AMP cyclohydrolase / phosphoribosyl-ATP pyrophosphohydrolase: hisIE.
4) 5-(5-Phospho-D-ribosylaminoformimino)-1-(5-phosphoribosyl)-imidazole-4-carboxamide <=> N-(5'-Phospho-D-1'-ribulosylformimino)-5-amino-1-(5''-phospho-D-ribosyl)-4-imidazolecarboxamide (R04640, EC 5.3.1.16). Catalysed by phosphoribosylformimino-5-aminoimidazole carboxamide ribotide isomerase: hisA (RGQ13_12510).
5) N-(5'-Phospho-D-1'-ribulosylformimino)-5-amino-1-(5''-phospho-D-ribosyl)-4-imidazolecarboxamide => D-erythro-1-(Imidazol-4-yl)glycerol 3-phosphate. N-(5'-Phospho-D-1'-ribulosylformimino)-5-amino-1-(5''-phospho-D-ribosyl)-4-imidazolecarboxamide + L-Glutamine <=> D-erythro-1-(Imidazol-4-yl)glycerol 3-phosphate + 1-(5'-Phosphoribosyl)-5-amino-4-imidazolecarboxamide + L-Glutamate (R04558, EC 4.3.2.10). Catalysed by imidazole glycerol-phosphate synthase subunit HisF: hisF (RGQ13_12515); imidazole glycerol-phosphate synthase subunit HisH: hisH (RGQ13_12505).
6) D-erythro-1-(Imidazol-4-yl)glycerol 3-phosphate => 3-(Imidazol-4-yl)-2-oxopropyl phosphate. D-erythro-1-(Imidazol-4-yl)glycerol 3-phosphate <=> 3-(Imidazol-4-yl)-2-oxopropyl phosphate + H2O (R03457, EC 4.2.1.19). Catalysed by imidazoleglycerol-phosphate dehydratase / histidinol-phosphatase: hisB (RGQ13_12500).
7) 3-(Imidazol-4-yl)-2-oxopropyl phosphate <=> L-Histidinol phosphate. L-Histidinol phosphate + 2-Oxoglutarate <=> 3-(Imidazol-4-yl)-2-oxopropyl phosphate + L-Glutamate (R03243, EC 2.6.1.9). Catalysed by histidinol-phosphate aminotransferase: hisC (RGQ13_12495).
8) L-Histidinol phosphate => L-Histidinol. L-Histidinol phosphate + H2O <=> L-Histidinol + Orthophosphate (R03013, EC 3.1.3.15). Catalysed by imidazoleglycerol-phosphate dehydratase / histidinol-phosphatase: hisB.
9) L-Histidinol => L-Histidinal. L-Histidinol + NAD+ <=> L-Histidinal + NADH + H+ (R03012, EC 1.1.1.23). Catalysed by histidinol dehydrogenase: hisD (RGQ13_12490).
10) L-Histidinal => L-Histidine. L-Histidinal + H2O + NAD+ <=> L-Histidine + NADH + H+ (R01163, EC 1.1.1.23). Catalysed by histidinol dehydrogenase: hisD.

[Histidine degradation, histidine => N-formiminoglutamate => glutamate (module M00045, complete in this genome)]
1) L-Histidine => Urocanate. L-Histidine <=> Urocanate + Ammonia (R01168, EC 4.3.1.3). Catalysed by histidine ammonia-lyase: hutH (RGQ13_16795).
2) Urocanate => 4-Imidazolone-5-propanoate. 4-Imidazolone-5-propanoate <=> Urocanate + H2O (R02914, EC 4.2.1.49). Catalysed by urocanate hydratase: RGQ13_16800.
3) 4-Imidazolone-5-propanoate => N-Formimino-L-glutamate. 4-Imidazolone-5-propanoate + H2O <=> N-Formimino-L-glutamate (R02288, EC 3.5.2.7). Catalysed by imidazolonepropionase: hutI (RGQ13_16630).
4) N-Formimino-L-glutamate => N-Formyl-L-glutamate. N-Formimino-L-glutamate + H2O <=> N-Formyl-L-glutamate + Ammonia (R02286, EC 3.5.3.13). Catalysed by formimidoylglutamate deiminase: RGQ13_00450.
5) N-Formyl-L-glutamate => L-Glutamate. N-Formyl-L-glutamate + H2O <=> Formate + L-Glutamate (R00525, EC 3.5.1.68). Catalysed by N-formylglutamate deformylase: hutG (RGQ13_00445).

[Further reactions]
* L-Glutamate + L-Cysteine => gamma-L-Glutamyl-L-cysteine. ATP + L-Glutamate + L-Cysteine <=> ADP + Orthophosphate + gamma-L-Glutamyl-L-cysteine (R00894, EC 6.3.2.2). Catalysed by glutamate---cysteine ligase: gshA (RGQ13_05315).
* Imidazole-4-acetaldehyde => Imidazole-4-acetate. Imidazole-4-acetaldehyde + NAD+ + H2O <=> Imidazole-4-acetate + NADH + H+ (R04065, EC 1.2.1.3). Catalysed by aldehyde dehydrogenase (NAD+): RGQ13_05800, RGQ13_09530, RGQ13_18050, RGQ13_18440.

[Modules complete in this genome]
* Histidine biosynthesis, PRPP => histidine (M00026)
* Histidine degradation, histidine => N-formiminoglutamate => glutamate (M00045)
